Lactobacillus parakefiri strain JCM 8573 (Tjmoutinho/Lactobacillus), a genome-scale metabolic model of Lentilactobacillus parakefiri: subsystems with one or two reactions
The model file names no subsystems; reactions are grouped by the subsystem or pathway that their identifiers have in BiGG, VMH, KEGG or MetaCyc, so a group may be only a fragment of its pathway.

Limonene and pinene degradation
- H2O + NAD + trans-2-Methyl-5-isopropylhexa-2,5-dienal <-> NADH + 2 H+ + trans-2-Methyl-5-isopropylhexa-2,5-dienoic acid in the cytosol. trans-2-Methyl-5-isopropylhexa-2,5-dienal dehydrogenase (EC 1.2.1.-), encoded by 152332_._3_._peg_._2539.
- H2O + NAD + cis-2-Methyl-5-isopropylhexa-2,5-dienal <-> NADH + 2 H+ + cis-2-Methyl-5-isopropylhexa-2,5-dienoic acid in the cytosol. cis-2-Methyl-5-isopropylhexa-2,5-dienal dehydrogenase (EC 1.2.1.-), encoded by 152332_._3_._peg_._2539.

S-adenosyl-L-methionine cycle I
- S-Ribosylhomocysteine -> Homocysteine + 4-5-dihydroxy-2-3-pentanedione in the cytosol. S-ribosylhomocysteine lyase (EC 4.4.1.21), encoded by 152332_._3_._peg_._2404.

Methane metabolism
- ATP + D-fructose-6-phosphate <-> ADP + H+ + D-fructose-1,6-bisphosphate in the cytosol. ATP:D-fructose-6-phosphate 1-phosphotransferase (EC 2.7.1.11), encoded by 152332_._3_._peg_._1936 or 152332_._3_._peg_._66.
- H2O + D-fructose-1,6-bisphosphate -> Phosphate + D-fructose-6-phosphate in the cytosol. D-Fructose-1,6-bisphosphate 1-phosphohydrolase (EC 3.1.3.11), encoded by 152332_._3_._peg_._780.

homospermidine biosynthesis
- Putrescine + Spermidine <-> 1,3-Propanediamine + Homospermidine in the cytosol. Spermidine:putrescine 4-aminobutyltransferase (propane-1,3-diamine-forming) (EC 2.5.1.44, 2.5.1.45), encoded by 152332_._3_._peg_._664 or 152332_._3_._peg_._665.

(aminomethyl)phosphonate degradation
- H2O + PPi -> 2 Phosphate + H+ in the cytosol. diphosphate phosphohydrolase (EC 3.6.1.1), encoded by 152332_._3_._peg_._1650.

Tropane, piperidine and pyridine alkaloid biosynthesis
- 2 Putrescine <-> NH3 + Homospermidine in the cytosol. Putrescine:putrescine 4-aminobutyltransferase (ammonia-forming) (EC 2.5.1.44), encoded by 152332_._3_._peg_._664 or 152332_._3_._peg_._665.

Phosphonate and phosphinate metabolism
- CTP + Ciliatine <-> PPi + H+ + CMPciliatine in the cytosol. CTP:ethanolamine-phosphate cytidylyltransferase (EC 2.7.7.14), encoded by 152332_._3_._peg_._1447.

Ascorbate and aldarate metabolism
- D-Mucic acid -> H2O + 5-Dehydro-4-deoxy-D-glucarate in the cytosol. galactarate hydro-lyase (5-dehydro-4-deoxy-D-glucarate-forming) (EC 4.2.1.42), encoded by 152332_._3_._peg_._661.
- Phosphate + H+ + GDP-L-galactose <-> GDP + L-Galactose 1-phosphate in the cytosol. rxn07493 (EC 2.7.7.-, 2.7.7.69), encoded by 152332_._3_._peg_._1895.

Taurine and hypotaurine metabolism
- ATP + Acetate <-> ADP + Acetylphosphate in the cytosol. ATP:acetate phosphotransferase (EC 2.7.2.1, 2.7.2.15), encoded by 152332_._3_._peg_._1801 or 152332_._3_._peg_._2230.
- Phosphate + Acetyl-CoA <-> CoA + Acetylphosphate in the cytosol. acetyl-CoA:phosphate acetyltransferase (EC 2.3.1.8), encoded by 152332_._3_._peg_._291.

2-deoxy-D-glucose 6-phosphate degradation
- NAD + 2-Deoxy-D-gluconate <-> NADH + H+ + 3-Dehydro-2-deoxy-D-gluconate in the cytosol. 2-deoxy-D-gluconate 3-dehydrogenase (EC 1.1.1.125), encoded by 152332_._3_._peg_._2639.

Inositol phosphate metabolism
- H2O + Inositol 1-phosphate -> Phosphate + L-Inositol in the cytosol. 1D-myo-Inositol 1-phosphate phosphohydrolase (EC 3.1.3.25), encoded by 152332_._3_._peg_._1926.
- H2O + Inositol 4-phosphate -> Phosphate + L-Inositol in the cytosol. 1D-myo-Inositol 4-phosphate phosphohydrolase (EC 3.1.3.25), encoded by 152332_._3_._peg_._1926.

pyruvate fermentation to opines
- H2O + NAD + beta-Alanopine <-> NADH + Pyruvate + H+ + beta-Alanine in the cytosol. N-(D-1-carboxyethyl)-beta-alanine:NAD+ oxidoreductase (beta-alanine-forming) (EC 1.5.1.26), encoded by 152332_._3_._peg_._1898.

Fatty Acid Degradation
- 2 Acetyl-CoA <-> CoA + Acetoacetyl-CoA in the cytosol. Acetyl-CoA:acetyl-CoA C-acetyltransferase (EC 2.3.1.9), encoded by 152332_._3_._peg_._1458 or 152332_._3_._peg_._1458.
- NAD + 1-Alcohol <-> NADH + H+ + RCHO in the cytosol. primary_alcohol:NAD+ oxidoreductase (EC 1.1.1.1, 1.1.1.71), encoded by 152332_._3_._peg_._1325 or 152332_._3_._peg_._1454 or 152332_._3_._peg_._2475 or 152332_._3_._peg_._2476 or 152332_._3_._peg_._274 or 152332_._3_._peg_._83.

L-proline biosynthesis II (from arginine)
- H2O + 2 H+ + Citrulline <-> CO2 + NH3 + Ornithine in the cytosol. L-Citrulline N5-carbamoyldihydrolase (EC 3.5.1.20), encoded by 152332_._3_._peg_._555.

poly(ribitol phosphate) wall teichoic acid biosynthesis I (B. subtilis)
- UDP-N-acetyl-D-mannosamine + Undecaprenyl diphospho N-acetyl-glucosamine <-> UDP + N-Acetyl-beta-D-mannosaminyl-1,4-N-acetyl-D- glucosaminyldiphosphoundecaprenol in the cytosol. UDP-N-acetyl-D-mannosamine:N-acetyl-beta-D-glucosaminyldiphosphoundecaprenol beta-1,4-N-acetylmannosaminyltransferase (EC 2.4.1.187), encoded by 152332_._3_._peg_._2060.

Steroid biosynthesis
- S-Adenosyl-L-methionine + Cycloartenol <-> S-Adenosyl-homocysteine + H+ + 24-Methylenecycloartanol in the cytosol. rxn07312 (EC 2.1.1.41), encoded by 152332_._3_._peg_._1897.
- S-Adenosyl-L-methionine + Zymosterol <-> S-Adenosyl-homocysteine + H+ + Fecosterol in the cytosol. S-Adenosyl-L-methionine:zymosterol C-methyltransferase (EC 2.1.1.41), encoded by 152332_._3_._peg_._1897.

fructan biosynthesis
- 2 Sucrose <-> D-Glucose + 1F-beta-D-Fructosylsucrose in the cytosol. sucrose:sucrose 1'-beta-D-fructosyltransferase (EC 2.4.1.99), encoded by 152332_._3_._peg_._1003 or 152332_._3_._peg_._2059.

glycerol degradation I
- Glycerol [cytosol] <-> Glycerol [extracellular]. glycerol transport in/out via diffusion reversible, encoded by 152332_._3_._peg_._667.

citrate lyase activation
- ATP + Dephospho-CoA <-> Adenine + 2'-(5''-triphosphoribosyl)-3'-dephospho-CoA in the cytosol. ATP:3'-dephospho-CoA 5-triphosphoribosyltransferase (EC 2.4.2.52, 2.7.8.25), encoded by 152332_._3_._peg_._1155.

Clavulanic acid biosynthesis
- L-Arginine + Glyceraldehyde3-phosphate <-> Phosphate + H+ + L-N2-(2-Carboxyethyl)arginine in the cytosol. rxn03762 (EC 2.5.1.66), encoded by 152332_._3_._peg_._1589 or 152332_._3_._peg_._398.

Riboflavin metabolism
- ATP + Riboflavin <-> ADP + FMN + H+ in the cytosol. ATP:riboflavin 5'-phosphotransferase (EC 2.7.1.26), encoded by 152332_._3_._peg_._1837 and 152332_._3_._peg_._1837.
- ATP + FMN -> PPi + FAD in the cytosol. ATP:FMN adenylyltransferase (EC 2.7.7.2), encoded by 152332_._3_._peg_._1837 and 152332_._3_._peg_._1837.

Aminobenzoate degradation
- H2O + Benzamide -> NH3 + Benzoate in the cytosol. Acylamide aminohydrolase (EC 3.5.1.4), encoded by 152332_._3_._peg_._1496.

Synthesis and degradation of ketone bodies
- H2O + Acetyl-CoA + Acetoacetyl-CoA -> CoA + H+ + HMG-CoA in the cytosol. acetyl-CoA:acetoacetyl-CoA C-acetyltransferase (thioester-hydrolysing, carboxymethyl-forming) (EC 2.3.3.10, 4.1.3.5), encoded by 152332_._3_._peg_._1811.

Arachidonic acid metabolism
- 2 GSH + 15(S)-HPETE <-> H2O + Oxidized glutathione + 15(S)-HETE in the cytosol. Glutathione: 15-HPETE oxidoreductase (EC 1.11.1.9), encoded by 152332_._3_._peg_._2148.
- 2 GSH + 5(S)-HPETE <-> H2O + Oxidized glutathione + 5-HETE in the cytosol. Glutathione: 5-HPETE oxidoreductase (EC 1.11.1.9), encoded by 152332_._3_._peg_._2148.

Ether lipid metabolism
- CMP + 2 H+ + Plasmenylethanolamine <-> CDPethanolamine + 1-Alkenyl-2-acylglycerol in the cytosol. rxn07261 (EC 2.7.8.1), encoded by 152332_._3_._peg_._800.
- CDPethanolamine + 1-Alkyl-2-acylglycerol <-> CMP + 2 H+ + 1-Alkyl-2-acylglycerophosphoethanolamine in the cytosol. CDPethanolamine:1-alkyl-2-acylglycerol ethanolaminephosphotransferase (EC 2.7.8.1), encoded by 152332_._3_._peg_._800.

Lipoic acid metabolism
- ATP + Lipoate <-> PPi + Lipoyl-AMP in the cytosol. ATP:lipoate adenylyltransferase (EC 2.7.7.63), encoded by 152332_._3_._peg_._136 or 152332_._3_._peg_._2145 or 152332_._3_._peg_._2192 or 152332_._3_._peg_._2636 or 152332_._3_._peg_._605 or 152332_._3_._peg_._606.

Polycyclic aromatic hydrocarbon degradation
- H2O + NAD + 1-Hydroxy-2-naphthaldehyde <-> NADH + 2 H+ + 1-Hydroxy-2-naphthoate in the cytosol. rxn03921 (EC 1.2.1.-), encoded by 152332_._3_._peg_._2539.
- H2O + NAD + o-Formylbenzoic acid <-> NADH + 2 H+ + Phthalate in the cytosol. 2-formylbenzoate:NAD+ oxidoreductase (EC 1.2.1.78), encoded by 152332_._3_._peg_._2539.

Chloroalkane and chloroalkene degradation
- NAD + trans-3-Chloro-2-propene-1-ol <-> NADH + H+ + 3-Chloroallyl aldehyde in the cytosol. trans-3-Chloro-2-propene-1-ol:NAD+ oxidoreductase (EC 1.1.1.1), encoded by 152332_._3_._peg_._1325 or 152332_._3_._peg_._1454 or 152332_._3_._peg_._2475 or 152332_._3_._peg_._2476 or 152332_._3_._peg_._274 or 152332_._3_._peg_._83.
- NAD + cis-3-Chloro-2-propene-1-ol <-> NADH + H+ + cis-3-Chloroallyl aldehyde in the cytosol. cis-3-Chloro-2-propene-1-ol:NAD+ oxidoreductase (EC 1.1.1.1), encoded by 152332_._3_._peg_._1325 or 152332_._3_._peg_._1454 or 152332_._3_._peg_._2475 or 152332_._3_._peg_._2476 or 152332_._3_._peg_._274 or 152332_._3_._peg_._83.

Flavone and flavonol biosynthesis
- S-Adenosyl-L-methionine + Apigenin <-> S-Adenosyl-homocysteine + H+ + Acacetin in the cytosol. S-Adenosyl-L-methionine:5,7,4'-trihydroxyflavone 4'-O-methyltransferase (EC 2.1.1.75), encoded by 152332_._3_._peg_._2488.

Carbon fixation in photosynthetic organisms
- H2O + Sedoheptulose 1,7-bisphosphate -> Phosphate + Sedoheptulose7-phosphate in the cytosol. Sedoheptulose 1,7-bisphosphate 1-phosphohydrolase (EC 3.1.3.11, 3.1.3.37), encoded by 152332_._3_._peg_._780.
- Phosphate + D-fructose-6-phosphate -> H2O + Acetylphosphate + D-Erythrose4-phosphate in the cytosol. D-fructose-6-phosphate D-erythrose-4-phosphate-lyase (adding phosphate; acetyl-phosphate-forming) (EC 4.1.2.22), encoded by 152332_._3_._peg_._2187 or 152332_._3_._peg_._2537.

rubber biosynthesis
- Isopentenyldiphosphate + Farnesyldiphosphate -> PPi + H+ + trans,trans,cis-Geranylgeranyl diphosphate in the cytosol. Farnesyl diphosphate:Isopentenyl diphosphate farnesyl cistransferase (EC 2.5.1.-), encoded by 152332_._3_._peg_._1825.

Nitrogen metabolism
- H2O + NADP + Nitrite <-> NADPH + H+ + Nitrate in the cytosol. nitrite:NADP+ oxidoreductase (EC 1.7.1.2, 1.7.1.3), encoded by 152332_._3_._peg_._904.

sophoraflavanone G biosynthesis
- DMAPP + Leachianone G <-> PPi + H+ + Sophoraflavanone G in the cytosol. dimethylallyl-diphosphate:leachianone-G 2''-dimethylallyltransferase (EC 2.5.1.71), encoded by 152332_._3_._peg_._1707.

heterolactic fermentation
- NAD + 6-Phospho-D-gluconate <-> NADH + CO2 + D-Ribulose5-phosphate in the cytosol. rxn11040 (EC 1.1.1.343, 1.1.1.44), encoded by 152332_._3_._peg_._1307 or 152332_._3_._peg_._2204.

ATP biosynthesis
- ADP [cytosol] + Phosphate [cytosol] + 4 H+ [extracellular] <-> H2O [cytosol] + ATP [cytosol] + 3 H+ [cytosol]. F(1)-ATPase (EC 3.6.3.14, 7.1.2.2), encoded by 152332_._3_._peg_._1160 and 152332_._3_._peg_._1161 and 152332_._3_._peg_._1162 and 152332_._3_._peg_._1163.

D-Alanine metabolism
- L-Alanine <-> D-Alanine in the cytosol. alanine racemase (EC 5.1.1.1), encoded by 152332_._3_._peg_._1600 or 152332_._3_._peg_._1414.
- ATP + 2 D-Alanine -> ADP + Phosphate + H+ + Ala-Ala in the cytosol. D-AlanineD-Alanine ligase (ADP-forming) (EC 6.3.2.4), no gene assigned.

Citrate cycle (TCA cycle)
- L-Malate <-> H2O + Fumarate in the cytosol. (S)-malate hydro-lyase (fumarate-forming) (EC 4.2.1.2), encoded by 152332_._3_._peg_._2261.

Lipopolysaccharide biosynthesis
- CTP + KDO -> PPi + H+ + CMP-KDO in the cytosol. CTP:3-deoxy-D-manno-octulosonate cytidylyltransferase (EC 2.7.7.38), encoded by 152332_._3_._peg_._1826.

superpathway of methylglyoxal degradation
- D-Lactate + Ubiquinone-8 -> Pyruvate + Ubiquinol-8 in the cytosol. D-lactate dehydrogenase (EC 1.1.-.-, 1.1.2.4, 1.1.5.-), encoded by 152332_._3_._peg_._1818 or 152332_._3_._peg_._2139 or 152332_._3_._peg_._28.

dibenzothiophene desulfurization
- H2O + 2'-Hydroxybiphenyl-2-sulfinate <-> Sulfite + 2-Biphenylol in the cytosol. 2'-hydroxybiphenyl-2-sulfinate sulfohydrolase (EC 3.13.1.3), encoded by 152332_._3_._peg_._1269 or 152332_._3_._peg_._1270.

lactose degradation II
- H2O + 3-Ketolactose <-> beta-D-Glucose + 3-Keto-beta-D-galactose in the cytosol. 3-Ketolactose galactohydrolase (EC 3.2.1.23), encoded by 152332_._3_._peg_._1492.

Carotenoid biosynthesis
- Violaxanthin <-> Neoxanthin in the cytosol. violaxanthin-neoxanthin isomerase (epoxide-opening) (EC 5.3.99.9), encoded by 152332_._3_._peg_._1015 or 152332_._3_._peg_._2045 or 152332_._3_._peg_._477.
- 9'-cis-Neoxanthin <-> 9-cis-Violaxanthin in the cytosol. violaxanthin-neoxanthin isomerase (epoxide-opening) (EC 5.3.99.9), encoded by 152332_._3_._peg_._1015 or 152332_._3_._peg_._2045 or 152332_._3_._peg_._477.

Cyanoamino acid metabolism
- (Z)-Phenylacetaldehyde oxime <-> H2O + Benzyl cyanide in the cytosol. (Z)-phenylacetaldehyde-oxime hydro-lyase (EC 4.99.1.7), encoded by 152332_._3_._peg_._1600.

Metabolism of xenobiotics by cytochrome P450
- NADH + H+ + Chloral hydrate <-> H2O + NAD + Trichloroethanol in the cytosol. Trichloroethanol:NAD+ oxidoreductase (EC 1.1.1.1), encoded by 152332_._3_._peg_._1325 or 152332_._3_._peg_._1454 or 152332_._3_._peg_._2475 or 152332_._3_._peg_._2476 or 152332_._3_._peg_._274 or 152332_._3_._peg_._83.

Glycosphingolipid biosynthesis - ganglio series
- CMP-N-acetylneuraminate + GM3 <-> CMP + H+ + GD3 in the cytosol. CMP-N-acetylneuraminate:alpha-N-acetylneuraminyl-2,3-beta-D-galactoside alpha-2,8-N-acetylneuraminyltransferase (EC 2.4.99.8), encoded by 152332_._3_._peg_._1690.
- H2O + GM1 <-> Galactose + GM2 in the cytosol. D-Galactosyl-N-acetyl-D-galactosaminyl-(N-acetylneuraminyl)-D- galactosyl-D-glucosylceramide galactohydrolase (EC 3.2.1.23), encoded by 152332_._3_._peg_._1492.

Benzoate degradation
- H+ + 4-Carboxymuconolactone -> CO2 + 3-oxoadipate-enol-lactone in the cytosol. 4-Carboxymuconolactone carboxy-lyase (EC 4.1.1.44), encoded by 152332_._3_._peg_._2490.

Zeatin biosynthesis
- ATP + DMAPP <-> PPi + H+ + Isopentenyl-ATP in the cytosol. 2-Isopentenyl-diphosphate:ATP delta2-isopentenyltransferase (EC 2.5.1.-, 2.5.1.112), encoded by 152332_._3_._peg_._1642.
- ADP + DMAPP <-> PPi + H+ + Isopentenyl-ADP in the cytosol. 2-Isopentenyl-diphosphate:ADP delta2-isopentenyltransferase (EC 2.5.1.-, 2.5.1.112), encoded by 152332_._3_._peg_._1642.

L-lysine biosynthesis V
- NADPH + H+ + N2-Acetyl-L-aminoadipyl-delta-phosphate -> NADP + Phosphate + N2-Acetyl-L-aminoadipate semialdehyde in the cytosol. rxn04658 (EC 1.2.1.-), encoded by 152332_._3_._peg_._2539.

Sesquiterpenoid and triterpenoid biosynthesis
- Farnesyldiphosphate <-> PPi + H+ + alpha-Farnesene in the cytosol. (2E,6E)-farnesyl-diphosphate lyase [(3E,6E)-alpha-farnesene-forming] (EC 4.2.3.46), encoded by 152332_._3_._peg_._215.

Drug metabolism - other enzymes
- PRPP + 5-FU <-> PPi + 5-Fluorouridine monophosphate in the cytosol. 5-fluorouridine monophosphate:diphosphate phospho-alpha-D-ribosyl-transferase (EC 2.4.2.10), encoded by 152332_._3_._peg_._107.
- H2O + H+ + 5'-Deoxy-5-fluorocytidine <-> NH3 + Doxifluridine in the cytosol. 5'-deoxy-5-fluorocytidine aminohydrolase (EC 3.5.4.5), encoded by 152332_._3_._peg_._1693.

Styrene degradation
- H2O + Acrylamide -> NH3 + Acrylate in the cytosol. AMID5 (EC 3.5.1.4), encoded by 152332_._3_._peg_._1496.

C5-Branched dibasic acid metabolism
- CO2 + 2-Oxobutyrate <-> H+ + Methyloxaloacetate in the cytosol. methyloxaloacetate carboxy-lyase (2-oxobutanoate-forming) (EC 4.1.1.3), encoded by 152332_._3_._peg_._193.

Tyrosine metabolism
- O2 + 2 p-hydroxyphenylpyruvate <-> 2 CO2 + 2 4-Hydroxyphenylacetate in the cytosol. 4-Hydroxyphenylpyruvate:oxygen oxidoreductase (decarboxylating) (EC 1.2.3.13), encoded by 152332_._3_._peg_._1131 or 152332_._3_._peg_._452.
- NAD + 3,4-Dihydroxyphenylethyleneglycol <-> NADH + H+ + 3,4-Dihydroxymandelaldehyde in the cytosol. 3,4-Dihydroxyphenylethyleneglycol:NAD+ oxidoreductase (EC 1.1.1.1), encoded by 152332_._3_._peg_._1325 or 152332_._3_._peg_._1454 or 152332_._3_._peg_._2475 or 152332_._3_._peg_._2476 or 152332_._3_._peg_._274 or 152332_._3_._peg_._83.

sedoheptulose bisphosphate bypass
- ATP + Sedoheptulose7-phosphate <-> ADP + H+ + Sedoheptulose 1,7-bisphosphate in the cytosol. ATP:Sedoheptulose 7-phosphate 1-phosphotransferase (EC 2.7.1.11), encoded by 152332_._3_._peg_._1936 or 152332_._3_._peg_._66.

pentose phosphate pathway (oxidative branch) I
- NADP + D-glucose-6-phosphate <-> NADPH + H+ + 6-phospho-D-glucono-1-5-lactone in the cytosol. D-glucose-6-phosphate:NADP+ 1-oxidoreductase (EC 1.1.1.363, 1.1.1.49), encoded by 152332_._3_._peg_._1308.

superpathway of pentose and pentitol degradation
- D-Arabinonate <-> H2O + 2-Dehydro-3-deoxy-D-xylonate in the cytosol. D-Arabinonate hydro-lyase (EC 4.2.1.5), encoded by 152332_._3_._peg_._1004 or 152332_._3_._peg_._1005.

L-isoleucine degradation I
- NAD + CoA + 3MOP -> NADH + CO2 + 2-Methylbutyryl-CoA in the cytosol. (S)-3-methyl-2-oxopentanoate:NAD+ 2-oxidoreductase (CoA-methylbutanoylating) (EC 1.2.1.-, 1.2.1.25), no gene assigned.

glycine betaine biosynthesis IV (from glycine)
- S-Adenosyl-homocysteine + H+ + BET -> S-Adenosyl-L-methionine + Dimethylglycine in the cytosol. S-adenosyl-L-methionine:N,N-dimethylglycine N-methyltransferase (EC 2.1.1.-, 2.1.1.157, 2.1.1.161), no gene assigned.
- S-Adenosyl-homocysteine + H+ + Dimethylglycine -> S-Adenosyl-L-methionine + Sarcosine in the cytosol. S-adenosyl-L-methionine:sarcosine N-methyltransferase (EC 2.1.1.-, 2.1.1.156, 2.1.1.157), no gene assigned.

enterobacterial common antigen biosynthesis
- UDP-N-acetylglucosamine + Undecaprenylphosphate -> UMP + Undecaprenyl diphospho N-acetyl-glucosamine in the cytosol. UDP-N-acetyl-D-glucosamine:undecaprenyl-phosphate N-acetyl-D-glucosamine phosphotransferase (EC 2.7.8.33), no gene assigned.

L-leucine degradation I
- NAD + CoA + 4MOP -> NADH + CO2 + Isovaleryl-CoA in the cytosol. 4-methyl-2-oxopentanoate:NAD+ oxidoreductase (CoA-mehtylpropanoylating) (EC 1.2.1.25), no gene assigned.